Nutrient uptake > phosphorus assimilation > phosphate uptake > phosphate transporter (PHO1)
Utricularia gibba, MapMan bin assignment (PLAZA 5.0)

Identifier: 25.3.2.2
Parent bin: Nutrient uptake > phosphorus assimilation > phosphate uptake

Genes assigned to this bin (2):
- unitig_27.g25230
- unitig_32.g11700
